One subsystem of AGORA2 Neisseria elongata subsp glycolytica ATCC 29315, a genome-scale metabolic model of Neisseria elongata subsp glycolytica ATCC 29315, version 2.01: 20 reactions and 18 genes.
Reactions are grouped by the subsystem they have in other AGORA2 strains.

reaction | equation | compartment | EC | gene rule | PMID
1-Pyrroline-4-hydroxy-2-carboxylate aminohydrolase (decyclizing) | 1-Pyrroline-4-hydroxy-2-carboxylate + H2O + H+ <=> 2,5-Dioxopentanoate + Ammonium | cytoplasm | 3.5.4.22 | g.2182.peg.575 | -
5-deoxyadenosine nuclosidase | 5-Deoxyadenosine + H2O => 5-deoxyribose + Adenine | cytoplasm | - | - | -
acetylglutamate kinase | N-acetyl-L-glutamate(2-) + ATP => N-acetyl-L-gamma-glutamyl phosphate(3-) + ADP | cytoplasm | 2.7.2.8 | 546263.3.957_19_1.peg | -
N-acetylornithine carbamoyltransferase | N(2)-acetyl-L-ornithine + Carbamoyl phosphate => N-Acetyl-L-citrulline + phosphate | cytoplasm | 2.1.3.9 | 546263.3.peg.1289 | -
acetylornithine transaminase | N(2)-acetyl-L-ornithine + 2-Oxoglutarate <=> 2-acetamido-5-oxopentanoate + L-glutamate | cytoplasm | 2.6.1.11 | 546263.3.2565_7.peg | -
glutamate 5-kinase | ATP + L-glutamate => ADP + L-Glutamate 5-phosphate | cytoplasm | 2.7.2.11 | 546263.3.763.peg | -
Glutamate-5-semialdehyde dehydrogenase, reversible | L-Glutamate 5-phosphate + H+ + NADPH <=> L-Glutamate 5-semialdehyde + NADP+ + phosphate | cytoplasm | 1.2.1.41 | 546263.3.167.peg | -
Adenosylmethionine Decarboxylase | S-Adenosyl-L-methionine + H+ <=> S-Adenosylmethioninamine + CO2 | cytoplasm | 4.1.1.50 | g.2182.peg.500 | -
L-Erythro-4-Hydroxyglutamate:2-Oxoglutarate Aminotransferase | 2-Oxoglutarate + erythro-4-hydroxy-L-glutamate(1-) => 4-hydroxy-2-oxoglutarate(2-) + L-glutamate | cytoplasm | 2.6.1.1 | g.2182.peg.1182 or g.2182.peg.1315 or g.2182.peg.1187 | -
2-dehydro-3-deoxy-phosphogluconate aldolase | 4-hydroxy-2-oxoglutarate(2-) <=> glyoxylate + Pyruvate | cytoplasm | 4.1.2.14 | (g.2182.peg.2404 and g.2182.peg.2404) or g.2182.peg.2404 | -
gamma-glutamyl-gamma aminobutyric acid dehydrogenase | gamma-glutamyl-gamma-butyraldehyde + H2O + NADP+ <=> gamma-glutamyl-gamma aminobutyric acid + 2 H+ + NADPH | cytoplasm | 1.2.1.- | g.2182.peg.1051 | -
Gamma-glutamyl-gamma aminobutyric acid dehydrogenase, NAD | gamma-glutamyl-gamma-butyraldehyde + H2O + NAD+ <=> gamma-glutamyl-gamma aminobutyric acid + 2 H+ + NADH | cytoplasm | 1.2.1.- | g.2182.peg.1051 | -
methylthioadenosine nucleosidase | 5-Methylthioadenosine + H2O => 5-Methylthio-D-ribose + Adenine | cytoplasm | 3.2.2.16 | g.2182.peg.115 and g.2182.peg.115 | -
5-Methylthioadenosine Phosphorylase | 5-Methylthioadenosine + phosphate => 5-Methylthio-5-deoxy-D-ribose 1-phosphate + Adenine | cytoplasm | 2.4.2.28 | g.2182.peg.345 | -
L-ProlineNADP+ 5-oxidoreductase | NADP+ + L-proline <=> 1-Pyrroline-5-carboxylate + 2 H+ + NADPH | cytoplasm | 1.5.1.2 | 546263.3.peg.2744 | -
L-ProlineNAD+ 5-Oxidoreductase | NAD+ + L-proline => 1-Pyrroline-5-carboxylate + 2 H+ + NADH | cytoplasm | 1.5.1.2, 1.5.99.8 | g.2182.peg.1698 | -
Proline Dehydrogenase | FAD + L-proline => 1-Pyrroline-5-carboxylate + FADH2 + H+ | cytoplasm | 1.5.-.-, 1.5.99.8 | g.2182.peg.141 or g.2182.peg.827 | -
Proline dehydrogenase (trans-4-Hydroxy-L-proline) | trans-4-hydroxy-L-proline + FAD <=> L-1-Pyrroline-3-hydroxy-5-carboxylate + FADH2 + H+ | cytoplasm | 1.5.99.8 | g.2182.peg.141 or g.2182.peg.827 | -
N-succinyl-L-citrulline desuccinylase (spontaneous) | H2O + N-succinyl-L-citrulline => L-citrulline + H+ + Succinate | cytoplasm | - | - | -
putative succinylornthine synthesis (hypothetical reaction) | Ornithine + Succinate => H2O + N2-Succinyl-L-ornithine | cytoplasm | - | - | -

Subsystem: Arginine and proline metabolism